Organism: Paradevosia tibetensis. Proteins placed by automatic annotation (unreviewed entries).

Sub-pathway: glycine from L-serine
Step 1 of 1: glycine hydroxymethyltransferase (EC 2.1.2.1). Genes: glyA (FNA67_09360, A0A5B9DPB6)
  (6R)-5,10-methylene-5,6,7,8-tetrahydrofolate + glycine + H2O = (6S)-5,6,7,8-tetrahydrofolate + L-serine [RHEA:15481]

Pathway: glycine biosynthesis (amino-acid biosynthesis) in Paradevosia tibetensis.
